Pathway: Tryptophan metabolism - Triticum aestivum (bread wheat)
KEGG pathway taes00380
Organism: Triticum aestivum (bread wheat) (Eukaryotes > Plants > Monocots > Grass family)
Derived from the reference map by orthology, which does not show that the pathway is active here.
Class: Metabolism > Amino acid metabolism

## Melatonin biosynthesis, plants, tryptophan => serotonin => melatonin (module M00936, complete in this genome)
Step 1: L-Tryptophan => Tryptamine. L-Tryptophan <=> Tryptamine + CO2 (R00685, EC 4.1.1.105, 4.1.1.28). Catalysed by aromatic-L-amino-acid/L-tryptophan decarboxylase: 123039787, 123042444, 123042445, 123050141, 123050388, 123050389, 123056615, 123058891, 123066046, 123067144, 123067684, 123073661, 123075095, 123075096, 123076403, 123082934, 123083250, 123083251, 123086460, 123086471, 123089769, 123089776, 123100821, 123101854, 123103024, 123111194, 123120269, 123133131, 123140705, 123140709, 123150173, 123152136, 123152137, 123152529, 123164297, 123164463, 123165942, 123168788, 123169195, 123170723, 123186363, 123186364, 123186365.
Step 2: Tryptamine => Serotonin. Tryptamine + [Reduced NADPH---hemoprotein reductase] + Oxygen <=> Serotonin + [Oxidized NADPH---hemoprotein reductase] + H2O (R12659, EC 1.14.14.186). Catalysed by tryptamine 5-hydroxylase: 123089853, 123100819, 123130300, 123133124, 123133733, 123141116.
Step 3: Serotonin => N-Acetylserotonin. Acetyl-CoA + Serotonin <=> CoA + N-Acetylserotonin (R02911, EC 2.3.1.87). Catalysed by aralkylamine N-acetyltransferase: 123169053.
Step 4: N-Acetylserotonin => Melatonin. S-Adenosyl-L-methionine + N-Acetylserotonin <=> S-Adenosyl-L-homocysteine + Melatonin (R03130, EC 2.1.1.4). Catalysed by caffeic acid 3-O-methyltransferase / acetylserotonin O-methyltransferase / flavone 3'-O-methyltransferase: 123147740, 123177153, 123178260; acetylserotonin O-methyltransferase, plant: 123042161, 123083479, 123083892, 123090408, 123102054, 123102064, 123125073, 123150255, 123162129, 123177925, 123183178.

## Further reactions
5-Hydroxy-L-tryptophan => Serotonin. 5-Hydroxy-L-tryptophan <=> Serotonin + CO2 (R02701, EC 4.1.1.28). Catalysed by aromatic-L-amino-acid/L-tryptophan decarboxylase: 123039787, 123042444, 123042445, 123050141, 123050388, 123050389, 123056615, 123058891, 123066046, 123067144, 123067684, 123073661, 123075095, 123075096, 123076403, 123082934, 123083250, 123083251, 123086460, 123086471, 123089769, 123089776, 123100821, 123101854, 123103024, 123111194, 123120269, 123133131, 123140705, 123140709, 123150173, 123152136, 123152137, 123152529, 123164297, 123164463, 123165942, 123168788, 123169195, 123170723, 123186363, 123186364, 123186365.
3-Hydroxyanthranilate => Cinnavalininate. 2 3-Hydroxyanthranilate + 4 Oxygen <=> Cinnavalininate + 2 Superoxide + 2 Hydrogen peroxide + 2 H+ (R02670, EC 1.11.1.6). Catalysed by catalase: 100682478, 123098877, 123105808, 123131745, 123135609, 123161507, 123168517, 542902, CAT1 (543190).
Indole-3-acetate => 2-Oxoindole-3-acetate. Indole-3-acetate + 2-Oxoglutarate + Oxygen <=> 2-Oxoindole-3-acetate + Succinate + CO2 (R12501, EC 1.14.11.-). Catalysed by 2-oxoglutarate-dependent dioxygenase: 123041530, 123053622.
Indole-3-acetaldehyde => Indole-3-acetate. Indole-3-acetaldehyde + NAD+ + H2O <=> Indole-3-acetate + NADH + H+ (R02678, EC 1.2.1.3). Catalysed by aldehyde dehydrogenase (NAD+): 123046171, 123054052, 123086691, 123090531, 123090535, 123091307, 123096283, 123102835, 123111064, 123120057, 123127862, 123128273, 123137778, 123137781, 123144959, 123144961, 123145386, 123150072, 123155636, 123169885, 123189943; aldehyde dehydrogenase family 7 member A1: 100682438, 123111970, 123121538.
Indolepyruvate => Indole-3-acetate. Indolepyruvate + NADPH + H+ + Oxygen <=> Indole-3-acetate + NADP+ + H2O + CO2 (R10181, EC 1.14.13.168). Catalysed by indole-3-pyruvate monooxygenase: 123039682, 123042771, 123042772, 123042773, 123042775, 123042778, 123042783, 123042807, 123042812, 123042813, 123042814, 123042815, 123043085, 123047246, 123047437, 123047438, 123050478, 123050666, 123050668, 123050670, 123050671, 123050672, 123050673, 123050675, 123050980, 123056125, 123058155, 123058405, 123058537, 123065202, 123065477, 123070689, 123074341, 123074578, 123079102, 123082884, 123082887, 123082888, 123082932, 123083190, 123083191, 123087440, 123087541, 123100265, 123102710, 123103794, 123112030, 123114485, 123117837, 123121572, 123123985, 123124489, 123126292, 123148005, 123149537, 123152945, 123152947, 123152948, 123152949, 123158699, 123163759, 123163814, 123164093, 123164439, 123164753, 123165125, 123166038, 123168865, 123172291, 123172292, 123172293, 123176230, 123184180, 123186449, 123186599, 123186602, 123186603, 123186604, 123191072.
Indolepyruvate => L-Tryptophan. L-Methionine + Indolepyruvate <=> 4-Methylthio-2-oxobutanoic acid + L-Tryptophan (R12055, EC 2.6.1.-). Catalysed by aromatic aminotransferase: 123060482, 123069030, 123077557.
(Indol-3-yl)acetamide => Indole-3-acetate. (Indol-3-yl)acetamide + H2O <=> Indole-3-acetate + Ammonia (R03096, EC 3.5.1.4). Catalysed by amidase: 123038791, 123040026, 123040032, 123042978, 123043166, 123047495, 123050856, 123051057, 123051066, 123079823, 123124412, 123148111, 123177266, 123183245, 123184254, 123184271, 123184278, 123184281, 123184492, 123191225.
L-Tryptophan => Indolepyruvate. L-Tryptophan + Pyruvate <=> Indolepyruvate + L-Alanine (R10180, EC 2.6.1.99). Catalysed by L-tryptophan---pyruvate aminotransferase: 123053434, 123060273, 123083188, 123083217, 123151276, 123169461, 123176510.
2-Oxoadipate => Glutaryl-CoA. 2-Oxoadipate + CoA + NAD+ <=> Glutaryl-CoA + CO2 + NADH + H+ (R01933, EC 1.2.1.-). Catalysed by dihydrolipoyl dehydrogenase: 123038214, 123038886, 123108104, 123113336, 123114079, 123180227, 123180580, 123180603, 123189229; 2-oxoglutarate dehydrogenase E2 component (dihydrolipoamide succinyltransferase): 123043269, 123051135, 123086904, 123091065, 123096080, 123187089.
Crotonoyl-CoA => (S)-3-Hydroxybutanoyl-CoA. (S)-3-Hydroxybutanoyl-CoA <=> Crotonoyl-CoA + H2O (R03026, EC 4.2.1.17). Catalysed by enoyl-CoA hydratase: 123085682, 123092350, 123097662.
Acetoacetyl-CoA => Acetyl-CoA. 2 Acetyl-CoA <=> CoA + Acetoacetyl-CoA (R00238, EC 2.3.1.9). Catalysed by acetyl-CoA C-acetyltransferase: 123043238, 123051108, 123059755, 123068180, 123076730, 123101313, 123114758, 123120873, 123142559, 123187055.
5-Hydroxykynurenine => 5-Hydroxykynurenamine. 5-Hydroxykynurenamine + CO2 <=> 5-Hydroxykynurenine (R04909, EC 4.1.1.28). Catalysed by aromatic-L-amino-acid/L-tryptophan decarboxylase: 123039787, 123042444, 123042445, 123050141, 123050388, 123050389, 123056615, 123058891, 123066046, 123067144, 123067684, 123073661, 123075095, 123075096, 123076403, 123082934, 123083250, 123083251, 123086460, 123086471, 123089769, 123089776, 123100821, 123101854, 123103024, 123111194, 123120269, 123133131, 123140705, 123140709, 123150173, 123152136, 123152137, 123152529, 123164297, 123164463, 123165942, 123168788, 123169195, 123170723, 123186363, 123186364, 123186365.
5-Hydroxyindoleacetaldehyde => 5-Hydroxyindoleacetate. 5-Hydroxyindoleacetaldehyde + NAD+ + H2O <=> 5-Hydroxyindoleacetate + H+ + NADH (R04903, EC 1.2.1.3). Catalysed by aldehyde dehydrogenase (NAD+): 123046171, 123054052, 123086691, 123090531, 123090535, 123091307, 123096283, 123102835, 123111064, 123120057, 123127862, 123128273, 123137778, 123137781, 123144959, 123144961, 123145386, 123150072, 123155636, 123169885, 123189943; aldehyde dehydrogenase family 7 member A1: 100682438, 123111970, 123121538.

## Modules complete in this genome
Melatonin biosynthesis, plants, tryptophan => serotonin => melatonin (M00936)
